Organism: Sinomonas humi. Proteins placed by automatic annotation (unreviewed entries).

Sub-pathway: glycine from L-threonine
Step 2 of 2: glycine C-acetyltransferase (EC 2.3.1.29). Genes: kbl (LK10_17255, A0A0B2AC44)
  glycine + acetyl-CoA = (2S)-2-amino-3-oxobutanoate + CoA [RHEA:20736]

Pathway: L-threonine degradation via oxydo-reductase pathway (amino-acid degradation) in Sinomonas humi.
